Solute transport > porins > OEP23 outer membrane porin
Cyanidioschyzon merolae, MapMan bin assignment (Mercator4 X4, Ensembl Plants 39)

Identifier: 24.4.3
Parent bin: Solute transport > porins

Genes assigned to this bin (1):
- CYME_CMC035C (hypothetical protein)
